Organism: Papio anubis. Proteins placed by automatic annotation (unreviewed entries).

Member: glycine hydroxymethyltransferase (EC 2.1.2.1). Genes: ENSPANG00000009141.3 (A0A096MNU0), ENSPANG00000023671.3 (A0A096P337)
  (6R)-5,10-methylene-5,6,7,8-tetrahydrofolate + glycine + H2O = (6S)-5,6,7,8-tetrahydrofolate + L-serine [RHEA:15481]
Member: methylenetetrahydrofolate reductase (NADPH) (EC 1.5.1.53); methylenetetrahydrofolate reductase [NAD(P)H] (EC 1.5.1.20). Genes: ENSPANG00000002434.3 (A0A096N8D4)
  (6S)-5-methyl-5,6,7,8-tetrahydrofolate + NADP(+) = (6R)-5,10-methylene-5,6,7,8-tetrahydrofolate + NADPH + H(+) [RHEA:19817]
Member: formate--tetrahydrofolate ligase (EC 6.3.4.3). Genes: ENSPANG00000024767.3 (A0A2I3LVK6)
  (6S)-5,6,7,8-tetrahydrofolate + formate + ATP = (6R)-10-formyltetrahydrofolate + ADP + phosphate [RHEA:20221]
Member: methenyltetrahydrofolate cyclohydrolase (EC 3.5.4.9); formate--tetrahydrofolate ligase (EC 6.3.4.3). Genes: ENSPANG00000019914.3 (A0A2I3MM40), ENSPANG00000050593.1 (A0A2I3MSQ8)
  (6R)-5,10-methenyltetrahydrofolate + H2O = (6R)-10-formyltetrahydrofolate + H(+) [RHEA:23700]
  (6S)-5,6,7,8-tetrahydrofolate + formate + ATP = (6R)-10-formyltetrahydrofolate + ADP + phosphate [RHEA:20221]
Other members. Genes: ENSPANG00000050593.1 (A0A096NVK8), ENSPANG00000044925.1 (A0A8I5QZT1)

Pathway: tetrahydrofolate interconversion (one-carbon metabolism) in Papio anubis.
